mRNA Splicing

Organism: Dictyostelium discoideum
Source: Reactome R-DDI-72172; GO: RNA splicing (GO:0008380)

Inferred computationally, by protein orthology, from the curated human pathway; names of forms and residue numbers follow that pathway's proteins.

Parent pathway: Processing of Capped Intron-Containing Pre-mRNA
Sub-pathways:
- pre-mRNA splicing

PMID: 12226669

Members (sub-pathways included) (107): DDB_G0267796, DDB_G0268774, DDB_G0269006, DDB_G0269284, DDB_G0270450, DDB_G0271728, DDB_G0275633, DDB_G0277375, DDB_G0278105, DDB_G0279177, DDB_G0279317, DDB_G0279695, DDB_G0281261, DDB_G0281687, DDB_G0282087, DDB_G0283495, DDB_G0283901, DDB_G0284167, DDB_G0284321, DDB_G0285057, DDB_G0285361, DDB_G0285363, DDB_G0285709, DDB_G0285715, DDB_G0289053, DDB_G0289963, DDB_G0290307, DDB_G0290649, DDB_G0291059, DDB_G0292240, DDB_G0292648, DDB_G0292710, DDB_G0293064, DDB_G0293636, DDB_G0293674, DDB_G0293678, aqr, ascc3l, bud31, cdc40, cdc5l, crnkl1, ctnnbl1, cwc15-1, cwc15-2, cypB, cypD, cypE, ddx17, ddx41, dhx15, dhx35, dhx8, eftud2, fam32, fam50, gtf2f1, gtf2f2, helB1, helD, hspB, hspE-1, isy1, magoh, ncbp1, ncbp2, phf5a, plrg1, polr2a, polr2b, polr2c, polr2d, polr2e, polr2f, polr2g, polr2h, polr2j, polr2k, polr2l, ppiA, ppiD, ppil2, ppil3, ppwd1, prp18, prp19, prpf8, rbm8A, rpb9, slu7, snrnp40, snrpA1, snrpD1, snrpD3, snrpE, snrpG, snrpb, snrpb2, snrpd2, snrpf, snwA, spf27, syf2, tifA, uap56, xab2, yju2